Organism: Streptomyces chartreusis. Proteins placed by automatic annotation (unreviewed entries).

Sub-pathway: (4-hydroxyphenyl)pyruvate from prephenate (NAD(+) route)
Step 1 of 1: prephenate dehydrogenase (EC 1.3.1.12). Genes: HUT05_37580 (A0A7H8TGF2)
  prephenate + NAD(+) = 3-(4-hydroxyphenyl)pyruvate + CO2 + NADH [RHEA:13869]

Pathway: L-tyrosine biosynthesis (amino-acid biosynthesis) in Streptomyces chartreusis.
